# Mismatch repair - Robbsia andropogonis
KEGG pathway rand03430
Organism: Robbsia andropogonis (Prokaryotes > Bacteria > Betaproteobacteria > Robbsia)
Genes are placed on KEGG's reference pathway by orthology. The organism may not use every step.
Only part of this genome's gene assignments is listed here.
Class: Genetic Information Processing > Replication and repair

DNA mismatch repair (MMR) is a highly conserved biological pathway that plays a key role in maintaining genomic stability. MMR corrects DNA mismatches generated during DNA replication, thereby preventing mutations from becoming permanent in dividing cells. MMR also suppresses homologous recombination and was recently shown to play a role in DNA damage signaling. Defects in MMR are associated with genome-wide instability, predisposition to certain types of cancer including HNPCC, resistance to certain chemotherapeutic agents, and abnormalities in meiosis and sterility in mammalian systems. The Escherichia coli MMR pathway has been extensively studied and is well characterized. In E. coli, the mismatch-activated MutS-MutL-ATP complex licenses MutH to incise the nearest unmethylated GATC sequence. UvrD and an exonuclease generate a gap. This gap is filled by pol III and DNA ligase. The GATC sites are then methylated by Dam. Several human MMR proteins have been identified based on their homology to E. coli MMR proteins. These include human homologs of MutS and MutL. Although E. coli MutS and MutL proteins are homodimers, human MutS and MutL homologs are heterodimers. The role of hemimethylated dGATC sites as a signal for strand discrimination is not conserved from E. coli to human. Human MMR is presumed to be nick-directed in vivo, and is thought to discriminate daughter and template strands using a strand-specific nick.

Genes:
* ligA (ACQUFY_07850): DNA ligase (NAD+) [K01972; EC 6.5.1.2]
* dnaE (ACQUFY_11845): DNA polymerase III subunit alpha [K02337; EC 2.7.7.7]
* dnaN (ACQUFY_00010): DNA polymerase III subunit beta [K02338; EC 2.7.7.7]
* holB (ACQUFY_10190): DNA polymerase III subunit delta' [K02341; EC 2.7.7.7]
* dnaX (ACQUFY_10130): DNA polymerase III subunit gamma/tau [K02343; EC 2.7.7.7]
* mutL (ACQUFY_13930): DNA mismatch repair protein MutL [K03572]
* xseB (ACQUFY_20470): exodeoxyribonuclease VII small subunit [K03602; EC 3.1.11.6]
* recJ (ACQUFY_08740): single-stranded-DNA-specific exonuclease [K07462; EC 3.1.-.-]
